Adenosylcobalamin biosynthesis in Streptomyces azureus

Class: Cofactor biosynthesis. Proteins placed by automatic annotation (unreviewed entries).

Sub-pathway: cob(II)yrinate a,c-diamide from precorrin-2 (aerobic route)
Step 9 of 10: hydrogenobyrinic acid a,c-diamide synthase (glutamine-hydrolyzing) (EC 6.3.5.9). Genes: cobB (SAZU_6480, A0A0K8PUP9)
  hydrogenobyrinate + 2 L-glutamine + 2 ATP + 2 H2O = hydrogenobyrinate a,c-diamide + 2 L-glutamate + 2 ADP + 2 phosphate + 2 H(+) [RHEA:12544]

Sub-pathway: cob(II)yrinate a,c-diamide from sirohydrochlorin (anaerobic route)
Step 6 of 10: cobalt-precorrin-5B (C(1))-methyltransferase (EC 2.1.1.195). Genes: cbiD (SAZU_1003, A0A0K8PEH1)
  Co-precorrin-5B + S-adenosyl-L-methionine = Co-precorrin-6A + S-adenosyl-L-homocysteine [RHEA:26285]

Sub-pathway: adenosylcobalamin from cob(II)yrinate a,c-diamide
Step 2 of 7: corrinoid adenosyltransferase (EC 2.5.1.17). Genes: SAZU_2736 (A0A0K8PKR5)
  2 cob(II)yrinate a,c diamide + reduced [electron-transfer flavoprotein] + 2 ATP = 2 adenosylcob(III)yrinate a,c-diamide + 2 triphosphate + oxidized [electron-transfer flavoprotein] + 3 H(+) [RHEA:11528]
  2 cob(II)alamin + reduced [electron-transfer flavoprotein] + 2 ATP = 2 adenosylcob(III)alamin + 2 triphosphate + oxidized [electron-transfer flavoprotein] + 3 H(+) [RHEA:28671]
Step 5 of 7: adenosylcobinamide-phosphate guanylyltransferase (EC 2.7.7.62); adenosylcobinamide kinase (EC 2.7.1.156). Genes: SAZU_1167 (A0A0K8PGA9)
  adenosylcob(III)inamide phosphate + GTP + H(+) = adenosylcob(III)inamide-GDP + diphosphate [RHEA:22712]
  adenosylcob(III)inamide + ATP = adenosylcob(III)inamide phosphate + ADP + H(+) [RHEA:15769]
  adenosylcob(III)inamide + GTP = adenosylcob(III)inamide phosphate + GDP + H(+) [RHEA:15765]
Step 7 of 7: adenosylcobinamide-GDP ribazoletransferase (EC 2.7.8.26). Genes: cobS (SAZU_0052, A0A0K8PC27)
  alpha-ribazole 5'-phosphate + adenosylcob(III)inamide-GDP = adenosylcob(III)alamin 5'-phosphate + GMP + H(+) [RHEA:23560]
  alpha-ribazole + adenosylcob(III)inamide-GDP = adenosylcob(III)alamin + GMP + H(+) [RHEA:16049]

Not placed at a step:
Other members. Genes: SAZU_1008 (A0A0K8PEH6), SAZU_1001 (A0A0K8PES0), SAZU_1006 (A0A0K8PES2), SAZU_1002 (A0A0K8PFT8), SAZU_1007 (A0A0K8PFU3), cbiN (SAZU_5413, A0A0K8PRM1), cbiM (SAZU_5412, A0A0K8PSY0), SAZU_6483 (A0A0K8PUI7), cobD (SAZU_6475, A0A0K8PUP4), cobQ (SAZU_6476, A0A0K8PV77), SAZU_6481 (A0A0K8PV82), SAZU_6857 (A0A0K8PX13)
